A KEGG organism pathway
Organism: Streptococcus sobrinus (Prokaryotes > Bacteria > Bacilli > Streptococcus)
Derived from the reference map by orthology, which does not show that the pathway is active here.

Interactions and regulation (reference wiring, genes placed by orthology):
- Key: -> activation, -| inhibition, => induced expression, =| repressed expression, --- binding, -+- dissociation, ..> indirect effect, -/- lost interaction, ... state change.
- Orthophosphate is linked to the complex of pstB + pstA + pstC + DK181_06385 [pstS] (relation type not given)
- L-Glutamine is linked to the complex of DK181_07070 [glnQ] + DK181_07065 [glnH] (relation type not given)
- L-Aspartate/L-Glutamate/L-Glutamine is linked to the complex of DK181_07850 [peb1A] + DK181_07855 [peb1B]/DK181_07860 [peb1B] + DK181_07845 [peb1C] (relation type not given)
- Spermidine/Putrescine is linked to the complex of DK181_05385 [potA] + DK181_05380 [potB] + DK181_05375 [potC] + DK181_05370 [potD] (relation type not given)
- L-Cystine is linked to the complex of DK181_01815 [tcyC] + DK181_01810 [tcyB] + DK181_01805 [tcyA]/DK181_02705 [tcyA] (relation type not given)
- L-Cystine is linked to the complex of DK181_06500 [tcyN]/DK181_07560 [tcyN] + DK181_06505 [tcyM] + DK181_06510 [tcyL] + DK181_06515 [tcyK] + DK181_05560 [tcyJ] (relation type not given)
- L-Arginine/L-Lysine/L-Histidine is linked to the complex of DK181_08075 [artQ] + glnQ (relation type not given)
- S-Methyl-L-cysteine is linked to DK181_07540 [yxeN] (relation type not given)
- Maltose/Maltodextrin is linked to DK181_04175 [msmX]/DK181_06635 [msmX] (relation type not given)
- Betaine/Choline/L-Proline is linked to the complex of DK181_01125 [proV] + DK181_01130 [proW] (relation type not given)
- Betaine/Choline/L-Proline is linked to the complex of DK181_05120 [opuA]/DK181_06260 [opuA] + DK181_05110 [opuBD] group (DK181_05110 [opuBD], DK181_05125 [opuBD], DK181_06245 [opuBD], DK181_06255 [opuBD]) + DK181_05115 [opuC]/DK181_06250 [opuC] (relation type not given)
- Galactose oligosaccharide/Cyclomaltodextrin/Maltodextrin is linked to the complex of DK181_04175 [msmX]/DK181_06635 [msmX] + DK181_04180 [ganQ] + DK181_04185 [ganP] + DK181_04190 [cycB] (relation type not given)
- L-Lysine is linked to the complex of DK181_01170 [lysY] + DK181_01175 [lysX1] (relation type not given)
- L-Valine/L-Leucine/L-Isoleucine is linked to the complex of DK181_08560 [livF] + DK181_08565 [livG] + DK181_08570 [livM] + DK181_08575 [livH] + DK181_08580 [livK] (relation type not given)
- Bacitracin is linked to the complex of DK181_07925 [braD] + DK181_07920 [braE] (relation type not given)
- Melibiose/Raffinose/Isomaltotriose is linked to the complex of DK181_04175 [msmX]/DK181_06635 [msmX] + DK181_06645 [msmG] (relation type not given)
- Mannitol/D-Sorbitol is linked to DK181_04175 [msmX]/DK181_06635 [msmX] (relation type not given)
- D-Methionine is linked to the complex of DK181_02720 [metN] + DK181_02725 [metI] + DK181_02710 [metQ] (relation type not given)
- Sucrose/Maltose/alpha,alpha-Trehalose is linked to DK181_04175 [msmX]/DK181_06635 [msmX] (relation type not given)
- Oligopeptide is linked to the complex of DK181_00800 [oppF] + DK181_00795 [oppD] + DK181_00790 [oppC] + DK181_00785 [oppB] + DK181_00775 [oppA] (relation type not given)
- Cellobiose is linked to DK181_04175 [msmX]/DK181_06635 [msmX] (relation type not given)
- alpha-1,5-L-Arabinobiose/alpha-1,5-L-Arabinotriose/alpha-1,5-L-Arabinotetraose is linked to DK181_04175 [msmX]/DK181_06635 [msmX] (relation type not given)
- Chitobiose is linked to DK181_04175 [msmX]/DK181_06635 [msmX] (relation type not given)
- D-Glucose/D-Mannose is linked to DK181_04175 [msmX]/DK181_06635 [msmX] (relation type not given)
- Adenosine/Inosine/Uridine is linked to the complex of DK181_06310 [bmpA] + DK181_06295 [nupC] + DK181_06305 [nupA] + DK181_06300 [nupB] (relation type not given)
- Zinc cation is linked to the complex of DK181_00740 [znuC] + DK181_00745 [znuB] + DK181_03610 [znuA] (relation type not given)
- Biotin is linked to DK181_09470 [bioY] (relation type not given)
- Biotin is linked to the complex of DK181_02750 [ecfT]/DK181_10385 [ecfT] + DK181_10395 [ecfA1] + DK181_09470 [bioY] + DK181_10390 [ecfA2] (relation type not given)

Genes:
- DK181_05370: spermidine/putrescine ABC transporter substrate-binding protein [K11069]
- DK181_05375: ABC transporter permease [K11070]
- DK181_05380: ABC transporter permease [K11071]
- DK181_05385: ABC transporter ATP-binding protein [K11072; EC 7.6.2.11]
- DK181_01130: glycine/betaine ABC transporter permease [K02001]
- DK181_01125: glycine betaine/L-proline ABC transporter ATP-binding protein [K02000; EC 7.6.2.9]
- DK181_05115: glycine/betaine ABC transporter substrate-binding protein [K05845]
- DK181_06250: osmoprotectant ABC transporter substrate-binding protein [K05845]
- DK181_05110: ABC transporter permease [K05846]
- DK181_05125: ABC transporter permease [K05846]
- DK181_06245: ABC transporter permease [K05846]
- DK181_06255: ABC transporter permease [K05846]
- DK181_05120: ABC transporter ATP-binding protein [K05847; EC 7.6.2.9]
- DK181_06260: ABC transporter ATP-binding protein [K05847; EC 7.6.2.9]
- DK181_04175: sn-glycerol-3-phosphate ABC transporter ATP-binding protein UgpC [K10112; EC 7.5.2.-]
- DK181_06635: sn-glycerol-3-phosphate ABC transporter ATP-binding protein UgpC [K10112; EC 7.5.2.-]
- DK181_04190: maltose ABC transporter substrate-binding protein [K15770]
- DK181_04185: sugar ABC transporter permease [K15771]
- DK181_04180: sugar ABC transporter permease [K15772]
- DK181_06645: sugar ABC transporter permease [K10119]
- DK181_06310: BMP family ABC transporter substrate-binding protein [K07335]
- DK181_06300: ABC transporter permease [K23535]
- DK181_06295: ABC transporter permease [K23536]
- DK181_06305: ABC transporter ATP-binding protein [K23537]
- DK181_06385: phosphate ABC transporter substrate-binding protein PstS family protein [K02040]
- pstC (DK181_06380): phosphate ABC transporter permease subunit PstC [K02037]
- pstA (DK181_06375): phosphate ABC transporter permease PtsA [K02038]
- pstB (DK181_06365): phosphate ABC transporter ATP-binding protein [K02036; EC 7.3.2.1]
- pstB (DK181_06370): phosphate ABC transporter ATP-binding protein [K02036; EC 7.3.2.1]
- DK181_07065: amino acid ABC transporter permease [K10036]
- DK181_07070: amino acid ABC transporter ATP-binding protein [K10038; EC 7.4.2.1]
- DK181_07850: glutamine ABC transporter substrate-binding protein [K10039]
- DK181_07855: amino acid ABC transporter permease [K10040]
- DK181_07860: amino acid ABC transporter permease [K10040]
- DK181_07845: amino acid ABC transporter ATP-binding protein [K10041; EC 7.4.2.1]
- DK181_01805: amino acid ABC transporter substrate-binding protein [K02424]
- DK181_02705: amino acid ABC transporter substrate-binding protein [K02424]
- DK181_01810: amino acid ABC transporter permease [K10009]
- DK181_01815: amino acid ABC transporter ATP-binding protein [K10010; EC 7.4.2.1]
- DK181_05560: amino acid ABC transporter substrate-binding protein [K16956]
- DK181_06515: amino acid ABC transporter substrate-binding protein [K16957]
- DK181_06510: amino acid ABC transporter permease [K16958]
- DK181_06505: amino acid ABC transporter permease [K16959]
- DK181_06500: amino acid ABC transporter ATP-binding protein [K16960; EC 7.4.2.1]
- DK181_07560: amino acid ABC transporter ATP-binding protein [K16960; EC 7.4.2.1]
- DK181_07540: amino acid ABC transporter permease [K16962]
- DK181_08075: amino acid ABC transporter permease [K17077]
- glnQ (DK181_08070): amino acid ABC transporter ATP-binding protein [K23060; EC 7.4.2.1]
- DK181_01175: glutamine ABC transporter substrate-binding protein [K17073]
- DK181_01170: amino acid ABC transporter ATP-binding protein [K17076]
- DK181_08580: branched-chain amino acid ABC transporter substrate-binding protein [K01999]
- DK181_08575: branched-chain amino acid ABC transporter permease [K01997]
- DK181_08570: branched-chain amino acid ABC transporter permease [K01998]
- DK181_08565: ABC transporter ATP-binding protein [K01995]
- DK181_08560: ABC transporter ATP-binding protein [K01996]
- DK181_02710: O-sialoglycoprotein endopeptidase [K02073]
- DK181_02725: ABC transporter permease [K02072]
- DK181_02720: methionine ABC transporter ATP-binding protein [K02071]
- DK181_00775: peptide ABC transporter substrate-binding protein [K15580]
- DK181_00785: ABC transporter permease [K15581]
- DK181_00790: ABC transporter permease [K15582]
- DK181_00795: ABC transporter ATP-binding protein [K15583]
- DK181_00800: ABC transporter ATP-binding protein [K10823]
- DK181_03610: zinc-binding protein AdcA [K09815]
- DK181_00745: metal ABC transporter permease [K09816]
- DK181_00740: metal ABC transporter ATP-binding protein [K09817; EC 7.2.2.20]
- DK181_09470: BioY family transporter [K03523]
- DK181_02750: energy-coupling factor transporter transmembrane protein EcfT [K16785]
- DK181_10385: energy-coupling factor transporter transmembrane protein EcfT [K16785]
- DK181_10395: energy-coupling factor transporter ATPase [K16786; EC 7.-.-.-]
- DK181_10390: energy-coupling factor transporter ATPase [K16787; EC 7.-.-.-]
- DK181_01330: ABC transporter permease [K11051]
- DK181_01325: ABC transporter ATP-binding protein [K11050]
- DK181_03885: lantibiotic immunity ABC transporter MutE/EpiE family permease subunit [K20491]
- DK181_03890: lantibiotic immunity ABC transporter MutG family permease subunit [K20492]
- DK181_03880: lantibiotic ABC transporter ATP-binding protein [K20490]
- DK181_07920: ABC transporter permease [K19084]
- DK181_07925: ABC transporter ATP-binding protein [K19083]
- DK181_07425: ABC transporter permease [K09811]
- ftsE (DK181_07430): cell division ATP-binding protein FtsE [K09812]
- DK181_07340: multidrug ABC transporter permease/ATP-binding protein [K18889]
- DK181_07335: ABC transporter ATP-binding protein [K18890]
- DK181_05035: ABC transporter ATP-binding protein [K18887]
- DK181_05100: ABC transporter ATP-binding protein [K18887]
- DK181_05250: multidrug ABC transporter ATP-binding protein [K18887]
- DK181_05040: multidrug ABC transporter ATP-binding protein [K18888]
- DK181_05105: ABC transporter ATP-binding protein [K18888]
- DK181_05255: sugar ABC transporter ATP-binding protein [K18888]
- DK181_06050: peptide ABC transporter ATP-binding protein [K20344]
- DK181_09035: peptide ABC transporter ATP-binding protein [K20344]

This pathway is ABC transporters - Streptococcus sobrinus.
KEGG pathway ssob02010
Class: Environmental Information Processing > Membrane transport
